AGORA2 Vallitalea guaymasensis L81: Propanoate metabolism
Organism: Vallitalea guaymasensis L81
5 reactions and 23 genes.

1. S Propane 1 2 diol dehydratase (12PPDSDH), EC 4.2.1.28
   (S)-propane-1,2-diol -> Water + Propanal  (cytosol)
   Genes: VguL81_RS06705 or VguL81_RS06700

2. Acetoacetyl Coenzyme A:Acetate Coa-Transferase (AACOAT), EC 6.2.1.16
   Acetoacetate + ATP + Coenzyme A -> Acetoacetyl-CoA + AMP + Diphosphate  (cytosol)
   Genes: (VguL81_RS24545 or VguL81_RS13135 or VguL81_RS04020 or VguL81_RS24470 or VguL81_RS13175 or VguL81_RS13230 or VguL81_RS24445 or VguL81_RS16725 or VguL81_RS07575 or VguL81_RS24465 or VguL81_RS05805 or VguL81_RS16735 or VguL81_RS13225 or VguL81_RS13200 or VguL81_RS24485) and unknown gene

3. 2-Oxobutanoate formate lyase (OBTFL), EC 2.3.1.54
   2-Oxobutanoate + Coenzyme A -> Formate + Propanoyl-CoA  (cytosol)
   Genes: VguL81_RS19235 or VguL81_RS23100 or VguL81_RS03020 or VguL81_RS09635

4. Phosphate acetyltransferase (PTA2), EC 2.3.1.8
   hydrogenphosphate + Propanoyl-CoA -> Coenzyme A + Propanoyl phosphate  (cytosol)
   Genes: VguL81_RS19980

5. Propionate kinase (PPAKr), EC 2.7.2.1
   ADP + Propanoyl phosphate <-> ATP + Propionate  (cytosol)
   Genes: VguL81_RS19985